Trehalose biosynthesis in Falsiroseomonas bella

Class: Glycan biosynthesis. Proteins placed by automatic annotation (unreviewed entries).

Member: trehalose-phosphatase (EC 3.1.3.12). Genes: otsB (DFH01_01885, A0A317FJF1)
  alpha,alpha-trehalose 6-phosphate + H2O = alpha,alpha-trehalose + phosphate [RHEA:23420]
